Pathway: Homologous recombination - Emticicia sp. 21SJ11W-3
KEGG pathway emz03440
Organism: Emticicia sp. 21SJ11W-3 (Prokaryotes > Bacteria > Bacteroidota > Emticicia)
Genes are placed on KEGG's reference pathway by orthology. The organism may not use every step.
Class: Genetic Information Processing > Replication and repair

## Genes
* recJ (MB380_05845): single-stranded-DNA-specific exonuclease RecJ [K07462; EC 3.1.-.-]
* MB380_17835: single-stranded DNA-binding protein [K03111]
* MB380_00125: DNA replication/repair protein RecF [K03629]
* recO (MB380_19380): DNA repair protein RecO [K03584]
* recR (MB380_07595): recombination mediator RecR [K06187]
* recA (MB380_17410): recombinase RecA [K03553]
* polA (MB380_11015): DNA polymerase I [K02335; EC 2.7.7.7]
* ruvA (MB380_09845): Holliday junction branch migration protein RuvA [K03550]
* ruvB (MB380_00055): Holliday junction branch migration DNA helicase RuvB [K03551; EC 5.6.2.4]
* ruvC (MB380_03230): crossover junction endodeoxyribonuclease RuvC [K01159; EC 3.1.21.10]
* MB380_11175: HTH domain-containing protein [K03655; EC 5.6.2.4]
* MB380_18380: putative DNA binding domain-containing protein [K03655; EC 5.6.2.4]
* recG (MB380_21095): ATP-dependent DNA helicase RecG [K03655; EC 5.6.2.4]
* dnaE (MB380_07545): DNA polymerase III subunit alpha [K02337; EC 2.7.7.7]
* dnaE (MB380_10740): DNA polymerase III subunit alpha [K02337; EC 2.7.7.7]
* dnaN (MB380_00700): DNA polymerase III subunit beta [K02338; EC 2.7.7.7]
* MB380_15365: DNA polymerase III subunit gamma/tau [K02343; EC 2.7.7.7]
* holA (MB380_11200): DNA polymerase III subunit delta [K02340; EC 2.7.7.7]
* MB380_21145: DNA polymerase III subunit delta [K02341; EC 2.7.7.7]
* MB380_00930: 3'-5' exonuclease [K02342; EC 2.7.7.7]
* priA (MB380_21280): primosomal protein N' [K04066; EC 5.6.2.4]
